# Protein modification > phosphorylation > TKL protein kinase superfamily > protein kinase (Extensin)

Organism: Sequoiadendron giganteum
Source: MapMan bin assignment (PLAZA 5.0)

Genes assigned to this bin (4):
SEGI_35702, SEGI_16297, SEGI_28695, SEGI_10121

Identifier: 18.4.1.18
Parent bin: Protein modification > phosphorylation > TKL protein kinase superfamily
